# Lipid metabolism > lipid degradation > glycerol metabolism > glycerol-3-phosphatase

Organism: Oryza sativa ssp. japonica
Source: MapMan bin assignment (PLAZA 5.0)

Genes assigned to this bin (1):
- LOC4345048 ((DL)-glycerol-3-phosphatase 1, mitochondrial)

Identifier: 5.7.4.1
Parent bin: Lipid metabolism > lipid degradation > glycerol metabolism
